A KEGG organism pathway
Organism: Mycobacterium kiyosense (Prokaryotes > Bacteria > Actinomycetota > Mycobacterium)
Genes are placed on KEGG's reference pathway by orthology. The organism may not use every step.
Only part of this genome's gene assignments is listed here.

Reaction sequence 1
1. Acetyl-CoA <=> Acetyl phosphate. Acetyl-CoA + Orthophosphate <=> CoA + Acetyl phosphate (R00230, EC 2.3.1.8). Catalysed by phosphate acetyltransferase: pta (IWGMT90018_07120).
2. Acetyl phosphate <=> Acetate. ATP + Acetate <=> ADP + Acetyl phosphate (R00315, EC 2.7.2.1). Catalysed by acetate kinase: ackA (IWGMT90018_07130).

Reaction sequence 2 (genes listed for only part of it)
1. Acetyl-CoA => Pyruvate. 2 Reduced ferredoxin + Acetyl-CoA + CO2 + 2 H+ <=> 2 Oxidized ferredoxin + Pyruvate + CoA (R01196, EC 1.2.7.1, 1.2.7.11). Catalysed by 2-oxoglutarate/2-oxoacid ferredoxin oxidoreductase subunit alpha: IWGMT90018_20260; 2-oxoglutarate/2-oxoacid ferredoxin oxidoreductase subunit beta: IWGMT90018_20270; pyruvate-ferredoxin/flavodoxin oxidoreductase: nifJ-1 (IWGMT90018_31370). Alternatively: Pyruvate + CoA + Oxidized flavodoxin <=> Acetyl-CoA + CO2 + Reduced flavodoxin (R10866, EC 1.2.8.1). Catalysed by pyruvate-ferredoxin/flavodoxin oxidoreductase: nifJ-1.
2. Pyruvate => Phosphoenolpyruvate. ATP + Pyruvate + H2O <=> AMP + Phosphoenolpyruvate + Orthophosphate (R00199, EC 2.7.9.2). Catalysed by pyruvate, water dikinase: IWGMT90018_31330. Alternatively: ATP + Pyruvate + Orthophosphate <=> AMP + Phosphoenolpyruvate + Diphosphate (R00206, EC 2.7.9.1). Catalysed by pyruvate, orthophosphate dikinase: ppdK (IWGMT90018_46990).
3. Phosphoenolpyruvate => Oxaloacetate. Orthophosphate + Oxaloacetate <=> H2O + Phosphoenolpyruvate + CO2 (R00345, EC 4.1.1.31). Catalysed by phosphoenolpyruvate carboxylase: ppc (IWGMT90018_35350).
- Alternative to steps 2-3: Pyruvate => Oxaloacetate. ATP + Pyruvate + HCO3- <=> ADP + Orthophosphate + Oxaloacetate (R00344, EC 6.4.1.1). Catalysed by pyruvate carboxylase: IWGMT90018_40490, pyc (IWGMT90018_49610).
4. Oxaloacetate => (S)-Malate. (S)-Malate + NAD+ <=> Oxaloacetate + NADH + H+ (R00342, EC 1.1.1.37). Catalysed by malate dehydrogenase: mdh (IWGMT90018_48180).
5. (S)-Malate <=> Fumarate. (S)-Malate <=> Fumarate + H2O (R01082, EC 4.2.1.2). Catalysed by fumarate hydratase, class II: fumC (IWGMT90018_50280).
6. Fumarate <=> Succinate. Quinone + Succinate <=> Hydroquinone + Fumarate (R02164, EC 1.3.5.1). Catalysed by succinate dehydrogenase flavoprotein subunit: IWGMT90018_05290, sdhA (IWGMT90018_12480); succinate dehydrogenase iron-sulfur subunit: IWGMT90018_05270, sdhB (IWGMT90018_12470); succinate dehydrogenase cytochrome b subunit: sdhC (IWGMT90018_12500); succinate dehydrogenase membrane anchor subunit: sdhD (IWGMT90018_12490).
7. Succinate => Succinyl-CoA. ATP + Succinate + CoA <=> ADP + Orthophosphate + Succinyl-CoA (R00405, EC 6.2.1.5). Catalysed by succinyl-CoA synthetase alpha subunit: sucD (IWGMT90018_52470); succinyl-CoA synthetase beta subunit: sucC (IWGMT90018_52480).
8. Succinyl-CoA => 2-Oxoglutarate. 2 Reduced ferredoxin + Succinyl-CoA + CO2 + 2 H+ <=> 2 Oxidized ferredoxin + 2-Oxoglutarate + CoA (R01197, EC 1.2.7.11, 1.2.7.3). Catalysed by 2-oxoglutarate/2-oxoacid ferredoxin oxidoreductase subunit alpha: IWGMT90018_20260; 2-oxoglutarate/2-oxoacid ferredoxin oxidoreductase subunit beta: IWGMT90018_20270.
9. 2-Oxoglutarate => Isocitrate. Isocitrate + NADP+ <=> 2-Oxoglutarate + CO2 + NADPH + H+ (R00267, EC 1.1.1.42). Catalysed by isocitrate dehydrogenase: IWGMT90018_02330.
10. Isocitrate => cis-Aconitate. Isocitrate <=> cis-Aconitate + H2O (R01900, EC 4.2.1.3). Catalysed by aconitate hydratase: acn (IWGMT90018_34950).
11. cis-Aconitate => Citrate. Citrate <=> cis-Aconitate + H2O (R01325, EC 4.2.1.3). Catalysed by aconitate hydratase: acn.
12. Citrate => (3S)-Citryl-CoA. Reaction R01322.
13. (3S)-Citryl-CoA => Oxaloacetate + Acetyl-CoA. Reaction R00354.

Further reactions
- (S)-Methylmalonyl-CoA => (R)-Methylmalonyl-CoA. (R)-Methylmalonyl-CoA <=> (S)-Methylmalonyl-CoA (R02765, EC 5.1.99.1). Catalysed by methylmalonyl-CoA/ethylmalonyl-CoA epimerase: IWGMT90018_42530.
- (R)-Methylmalonyl-CoA <=> Succinyl-CoA (R00833, EC 5.4.99.2). Catalysed by methylmalonyl-CoA mutase: mutB (IWGMT90018_34720), mutA (IWGMT90018_34730); methylmalonyl-CoA mutase, N-terminal domain: IWGMT90018_55200; methylmalonyl-CoA mutase, C-terminal domain: IWGMT90018_55190.
- 2-Methylfumaryl-CoA <=> 3-Methylfumaryl-CoA (R09283, EC 5.4.1.3). Catalysed by 2-methylfumaryl-CoA isomerase: IWGMT90018_42210.
- Acetoacetyl-CoA => Acetyl-CoA. 2 Acetyl-CoA <=> CoA + Acetoacetyl-CoA (R00238, EC 2.3.1.9). Catalysed by acetyl-CoA C-acetyltransferase: fadA2 (IWGMT90018_05220), IWGMT90018_09360, IWGMT90018_29860, IWGMT90018_41950, IWGMT90018_42220, fadA4 (IWGMT90018_42520), atoB_1 (IWGMT90018_43630), IWGMT90018_47330, IWGMT90018_47350, fadA3 (IWGMT90018_50610), IWGMT90018_52410, atoB_2 (IWGMT90018_52900), IWGMT90018_53020, fadA (IWGMT90018_53640), ltp3 (IWGMT90018_56820), IWGMT90018_57190, fadA6 (IWGMT90018_57320).
- 10-Formyltetrahydrofolate => 5,10-Methenyltetrahydrofolate. 5,10-Methenyltetrahydrofolate + H2O <=> 10-Formyltetrahydrofolate + H+ (R01655, EC 3.5.4.9). Catalysed by methylenetetrahydrofolate dehydrogenase (NADP+) / methenyltetrahydrofolate cyclohydrolase: folD (IWGMT90018_12030).
- 5,10-Methenyltetrahydrofolate => 5,10-Methylenetetrahydrofolate. 5,10-Methylenetetrahydrofolate + NADP+ <=> 5,10-Methenyltetrahydrofolate + NADPH (R01220, EC 1.5.1.5). Catalysed by methylenetetrahydrofolate dehydrogenase (NADP+) / methenyltetrahydrofolate cyclohydrolase: folD.
- Acetate => Acetyl-CoA. ATP + Acetate + CoA <=> AMP + Diphosphate + Acetyl-CoA (R00235, EC 6.2.1.1). Catalysed by acetyl-CoA synthetase: acsA (IWGMT90018_58700).

This pathway is Carbon fixation pathways in prokaryotes - Mycobacterium kiyosense.
KEGG pathway mky00720
Class: Metabolism > Energy metabolism

Carbon fixation is an important pathway for autotrophs living in various environments. Plants and cyanobacteria fix CO2 as organic compounds using solar energy mainly by the reductive pentose phosphate cycle (also called Calvin cycle, Calvin-Benson cycle, or Calvin-Benson-Bassham cycle). There are, at least, five additional carbon fixation pathways known to exist in autotrophic bacteria and archaea, which differ in reducing compounds, energy source, and oxygen sensitivity of enzymes. (i) The reductive citric acid cycle (Arnon-Buchanan cycle) is found in microaerophiles and anaerobes, such as green sulfur bacteria. In one complete turn of this cycle, four molecules of CO2 are fixed by the enzymes that are sensitive to oxygen, resulting in the production of one molecule of oxaloacetate, which is itself an intermediate of the cycle. (ii) The reductive acetyl-CoA pathway (Wood-Ljungdahl pathway) is found in strictly anaerobic bacteria and archaea (Proteobacteria, Planctomycetes, Spirochaetes, and Euryarchaeota), some of which are methane-forming. A bifunctional enzyme, carbon monoxide dehydrogenase/acetyl-CoA synthase, catalyzes the reactions from CO2 to CO and from CO2 to a methyl group, and then to generate acetyl-CoA. (iii) The 3-hydroxypropionate bicycle is found in some green non-sulphur bacteria of the family Chloroflexaceae. In one complete turn of this bicycle, three molecules of bicarbonate are converted into one molecule of pyruvate. In addition, this bicycle provides the secondary benefit of useful intermediates for biosynthesis: acetyl-CoA, glyoxylate, and succinyl-CoA. (iv) The hydroxypropionate-hydroxybutyrate cycle is found in aerobic Crenarchaeota, Acidianus, Metallosphaera, and Sulfolobales. Some of the intermediates and the carboxylation reactions are the same as in the 3-hydroxypropionate bicycle. One complete turn of this cycle generates two molecules of acetyl-CoA, one of which is reutilized in the the cycle and the other is removed for cell material biosynthesis. (v) The dicarboxylate-hydroxybutyrate cycle was named after its intermediates: succinate (a kind of dicarboxylate) and hydroxybutyrate. This cycle has been found only in Ignicoccus hospitals, a strictly anaerobic hyperthermophilic archaea. Recent genome study suggests that this cycle may exist in Desulfurococcales (to which Ignicoccus belongs) and Thermoproteales (a taxon close to the origin of archaea). The first half of the cycle, from acetyl-CoA to succinate-CoA, corresponds to the reductive citric acid cycle and the latter half of the cycle, from succinate-CoA to two molecules of acetyl-CoA, corresponds to the hydroxypropionate-hydroxybutyrate cycle.

Modules complete in this genome
- Phosphate acetyltransferase-acetate kinase pathway, acetyl-CoA => acetate (M00579)
